# Selenocompound metabolism - Corynebacterium hansenii
KEGG pathway chan00450
Organism: Corynebacterium hansenii (Prokaryotes > Bacteria > Actinomycetota > Corynebacterium)
The steps and any description are KEGG's general ones. This genome's genes are matched to them by orthology.
Class: Metabolism > Metabolism of other amino acids

## Reactions
* L-Selenocysteine => L-Alanine + Hydrogen selenide. L-Selenocysteine + Reduced acceptor <=> Hydrogen selenide + L-Alanine + Acceptor (R03599, EC 4.4.1.16). Catalysed by cysteine desulfurase / selenocysteine lyase: csd2 (CHAN_06835).
* Selenate => Adenylyl selenate. ATP + Selenate <=> Diphosphate + Adenylyl selenate (R04929, EC 2.7.7.4). Catalysed by sulfate adenylyltransferase subunit 1: cysNC (CHAN_12735); sulfate adenylyltransferase subunit 2: cysD (CHAN_12740).
* L-Selenocysteine => L-Selenocystathionine. O-Phosphorylhomoserine + L-Selenocysteine <=> L-Selenocystathionine + Orthophosphate (R04944, EC 2.5.1.48). Catalysed by cystathionine gamma-synthase: metB (CHAN_00270).
* L-Selenocystathionine => Selenohomocysteine. L-Selenocystathionine + H2O <=> Selenohomocysteine + Ammonia + Pyruvate (R04941, EC 4.4.1.13). Catalysed by cysteine-S-conjugate beta-lyase: patB (CHAN_09750).
* Selenohomocysteine => L-Selenomethionine. Selenohomocysteine + 5-Methyltetrahydropteroyltri-L-glutamate <=> L-Selenomethionine + Tetrahydropteroyltri-L-glutamate (R09365, EC 2.1.1.13, 2.1.1.14). Catalysed by 5-methyltetrahydrofolate--homocysteine methyltransferase: metH (CHAN_07050); 5-methyltetrahydropteroyltriglutamate--homocysteine methyltransferase: metE (CHAN_11555).
* L-Selenomethionine => Selenomethionyl-tRNA(Met). ATP + L-Selenomethionine + tRNA(Met) <=> AMP + Diphosphate + Selenomethionyl-tRNA(Met) (R04773, EC 6.1.1.10). Catalysed by methionyl-tRNA synthetase: metG (CHAN_10980).
* L-Selenocysteine => L-Selenocystathionine. O-Succinyl-L-homoserine + L-Selenocysteine <=> L-Selenocystathionine + Succinate (R04946, EC 2.5.1.48). Catalysed by cystathionine gamma-synthase: metB.
* Selenite => Hydrogen selenide. Hydrogen selenide + 3 NADP+ + 3 H2O <=> Selenite + 3 NADPH + 5 H+ (R03596, EC 1.8.1.9). Catalysed by thioredoxin reductase (NADPH): trxB (CHAN_13655).
* Methylselenic acid => Methaneselenol. 2 NADPH + 2 H+ + Methylselenic acid <=> 2 NADP+ + 2 H2O + Methaneselenol (R09372, EC 1.8.1.9). Catalysed by thioredoxin reductase (NADPH): trxB.
